# Protein homeostasis > ubiquitin-proteasome system > ubiquitin-fold protein conjugation > SUMO conjugation (sumoylation) > SUMO activating E1 heterodimer > large component SAE2

Organism: Hordeum vulgare
Source: MapMan bin assignment (PLAZA 5.0)

Genes assigned to this bin (1):
- Horvu_MOREX_2H01G238900

Identifier: 19.2.2.2.2.2
Parent bin: Protein homeostasis > ubiquitin-proteasome system > ubiquitin-fold protein conjugation > SUMO conjugation (sumoylation) > SUMO activating E1 heterodimer
